Organism: Rattus norvegicus (translated from human by orthology)

Regulation collected from pathway and interaction resources:
Phosphorylation at Thr315 by Csnk2a1 [HPRD, KEA, PhosphoSite, phosphoELM; PMID 12140753, 17081983]; Csnk2a2 [HPRD, KEA, PhosphoSite, phosphoELM; PMID 12140753, 17081983]

Target: Ccnh
Identifier: Q9R1A0
Protein name: Cyclin-H